# Protein modification > lipidation > protein S-acylation > protein S-acyltransferase *(PAT17)

Organism: Solanum tuberosum
Source: MapMan bin assignment (Mercator4 v7, UniTato)

Genes assigned to this bin (1):
- Soltu.DM.08G010930

Identifier: 18.3.4.5
Parent bin: Protein modification > lipidation > protein S-acylation
